Valine, leucine, and isoleucine metabolism in Oscillochloris trichoides DG 6
Subsystem of EMBL GEMs Oscillochloris trichoides DG 6, a genome-scale metabolic model of Oscillochloris trichoides DG 6. It holds 18 reactions and 17 genes.
The model file names no subsystems; reactions are grouped by the subsystem or pathway that their identifiers have in BiGG, VMH, KEGG or MetaCyc, so a group may be only a fragment of its pathway.

1. 3-hydroxyisobutyryl-CoA hydrolase, EC 3.1.2.4
   H2O + (S)-3-Hydroxyisobutyryl-CoA → Coenzyme A + H+ + 3-Hydroxy-2-methylpropanoate  (cytosol)

2. Acetolactate synthase, EC 2.2.1.6
   H+ + 2 Pyruvate → (S)-2-Acetolactate + CO2  (cytosol)
   Genes: WP_006560909.1 and WP_044199303.1

3. Ketol-acid reductoisomerase (2,3-dihydroxy-3-methylbutanoate), EC 1.1.1.86
   (R)-2,3-Dihydroxy-3-methylbutanoate + Nicotinamide adenine dinucleotide phosphate ⇌ (S)-2-Acetolactate + H+ + Nicotinamide adenine dinucleotide phosphate - reduced  (cytosol)
   Genes: WP_006560910.1

4. Acyl CoA dehydrogenase  isobutyryl CoA, EC 1.3.99.2
   O2 + 2 Isobutyryl-CoA → 2 H2O + 2 2-Methylprop-2-enoyl-CoA  (cytosol)
   Genes: WP_044200819.1

5. Dihydroxy-acid dehydratase (2,3-dihydroxy-3-methylbutanoate), EC 4.2.1.9
   (R)-2,3-Dihydroxy-3-methylbutanoate → 3-Methyl-2-oxobutanoate + H2O  (cytosol)
   Genes: WP_006560907.1

6. 2-isopropylmalate synthase, EC 2.3.3.13
   3-Methyl-2-oxobutanoate + Acetyl-CoA + H2O → 3-Carboxy-3-hydroxy-4-methylpentanoate + Coenzyme A + H+  (cytosol)
   Genes: WP_006560911.1 or WP_006560913.1 or WP_006562738.1

7. 2-isopropylmalate hydratase, EC 4.2.1.33
   2-Isopropylmaleate + H2O ⇌ 3-Carboxy-3-hydroxy-4-methylpentanoate  (cytosol)
   Genes: WP_006560914.1 or WP_044200847.1 or (WP_006560914.1 and WP_006560915.1)

8. Valine transaminase, EC 2.6.1.6
   2-Oxoglutarate + L-Valine ⇌ 3-Methyl-2-oxobutanoate + L-Glutamate  (cytosol)
   Genes: WP_006563316.1 or WP_006563525.1

9. Isoleucine transaminase, EC 2.6.1.42
   2-Oxoglutarate + L-Isoleucine ⇌ (S)-3-Methyl-2-oxopentanoate + L-Glutamate  (cytosol)
   Genes: WP_006563316.1 or WP_006563525.1

10. Leucine transaminase, EC 2.6.1.67
   2-Oxoglutarate + L-Leucine ⇌ 4-Methyl-2-oxopentanoate + L-Glutamate  (cytosol)
   Genes: WP_006563525.1

11. Leucine transaminase (irreversible), EC 2.6.1.67
   4-Methyl-2-oxopentanoate + L-Glutamate → 2-Oxoglutarate + L-Leucine  (cytosol)
   Genes: WP_006563316.1 or WP_006563525.1

12. 3-isopropylmalate dehydrogenase, EC 1.1.1.85
   3-Carboxy-2-hydroxy-4-methylpentanoate + Nicotinamide adenine dinucleotide → 3-Carboxy-4-methyl-2-oxopentanoate + H+ + Nicotinamide adenine dinucleotide - reduced  (cytosol)
   Genes: WP_006561669.1

13. 2-Oxo-4-methyl-3-carboxypentanoate decarboxylation, EC 1.1.1.85
   3-Carboxy-4-methyl-2-oxopentanoate + H+ → 4-Methyl-2-oxopentanoate + CO2  (cytosol)
   Genes: none (spontaneous)

14. 3-isopropylmalate dehydratase, EC 4.2.1.33
   3-Carboxy-2-hydroxy-4-methylpentanoate ⇌ 2-Isopropylmaleate + H2O  (cytosol)
   Genes: WP_006560914.1 or WP_044200847.1 or (WP_006560914.1 and WP_006560915.1)

15. L-threonine deaminase, EC 4.3.1.19
   L-Threonine → 2-Oxobutanoate + Ammonium  (cytosol)
   Genes: WP_006561361.1 or WP_006562153.1 or WP_006562509.1

16. 2-aceto-2-hydroxybutanoate synthase, EC 2.2.1.6
   2-Oxobutanoate + H+ + Pyruvate → (S)-2-Aceto-2-hydroxybutanoate + CO2  (cytosol)
   Genes: WP_006560909.1 and WP_044199303.1

17. Ketol-acid reductoisomerase (2-Acetolactate), EC 1.1.1.86
   (S)-2-Aceto-2-hydroxybutanoate + H+ + Nicotinamide adenine dinucleotide phosphate - reduced ⇌ (R)-2,3-Dihydroxy-3-methylpentanoate + Nicotinamide adenine dinucleotide phosphate  (cytosol)
   Genes: WP_006560910.1

18. Dihydroxy-acid dehydratase (2,3-dihydroxy-3-methylpentanoate), EC 4.2.1.9
   (R)-2,3-Dihydroxy-3-methylpentanoate → (S)-3-Methyl-2-oxopentanoate + H2O  (cytosol)
   Genes: WP_006560907.1